A KEGG organism pathway
Organism: Gloeocapsa sp. PCC 7428 (Prokaryotes > Bacteria > Cyanobacteriota > Gloeocapsa)
The steps and any description are KEGG's general ones. This genome's genes are matched to them by orthology.

## Reactions
  Acetyl phosphate <=> Acetate. ATP + Acetate <=> ADP + Acetyl phosphate (R00315, EC 2.7.2.1). Catalysed by acetate kinase: Glo7428_3904.
  Taurine => 5-L-Glutamyl-taurine. (5-L-Glutamyl)-peptide + Taurine <=> Peptide + 5-L-Glutamyl-taurine (R01687, EC 2.3.2.2). Catalysed by gamma-glutamyltranspeptidase / glutathione hydrolase: Glo7428_2152, Glo7428_2783, Glo7428_4373.
  L-Alanine <=> Pyruvate. L-Alanine + NAD+ + H2O <=> Pyruvate + Ammonia + NADH + H+ (R00396, EC 1.4.1.1). Catalysed by alanine dehydrogenase: Glo7428_4457.

Name of this pathway: Taurine and hypotaurine metabolism - Gloeocapsa sp. PCC 7428
KEGG pathway glp00430
Class: Metabolism > Metabolism of other amino acids
